Coenzyme A biosynthesis in Chryseobacterium arachidis

Class: Cofactor biosynthesis. Proteins placed by automatic annotation (unreviewed entries).

Sub-pathway: CoA from (R)-pantothenate
Step 1 of 5: pantothenate kinase (EC 2.7.1.33). Genes: coaX (SAMN05443633_102465, A0A1M4XYZ6)
  (R)-pantothenate + ATP = (R)-4'-phosphopantothenate + ADP + H(+) [RHEA:16373]
Step 3 of 5: phosphopantothenoylcysteine decarboxylase (EC 4.1.1.36); phosphopantothenate--cysteine ligase (CTP) (EC 6.3.2.5). Genes: coaBC (SAMN05443633_102474, A0A1M4Y0L4)
  N-[(R)-4-phosphopantothenoyl]-L-cysteine + H(+) = (R)-4'-phosphopantetheine + CO2 [RHEA:16793]
  (R)-4'-phosphopantothenate + L-cysteine + CTP = N-[(R)-4-phosphopantothenoyl]-L-cysteine + CMP + diphosphate + H(+) [RHEA:19397]
Step 4 of 5: pantetheine-phosphate adenylyltransferase (EC 2.7.7.3). Genes: coaD (SAMN05443633_10546, A0A1M5CTJ6)
  (R)-4'-phosphopantetheine + ATP + H(+) = 3'-dephospho-CoA + diphosphate [RHEA:19801]
Step 5 of 5: dephospho-CoA kinase (EC 2.7.1.24). Genes: coaE (SAMN05443633_103434, A0A1M5ABU4)
  3'-dephospho-CoA + ATP = ADP + CoA + H(+) [RHEA:18245]
